# ZDHHC6
Organism: Homo sapiens
Evidence: text mining, prediction, high-throughput screens or automatic expansion of pathway diagrams; not curated as such by hand
Identifier: Q9H6R6
Protein name: Palmitoyltransferase ZDHHC6

Text-mined or predicted regulation:
1. Transcription factors without a cited paper, each regulates transcription of ZDHHC6: BRF2 [ReMap, DoRothEA confidence D]; CTCF, E2F1, HNF4A, SPI1 [PAZAR, DoRothEA confidence D]; ELF1 [ENCODE-proximal]